LPS lipid A biosynthesis in Tepidiforma thermophila

Class: Bacterial outer membrane biogenesis. Proteins placed by automatic annotation (unreviewed entries).

Member: UDP-N-acetylglucosamine diphosphorylase (EC 2.7.7.23); glucosamine-1-phosphate N-acetyltransferase (EC 2.3.1.157). Genes: glmU (A9A59_2318, A0A2A9HI51)
  N-acetyl-alpha-D-glucosamine 1-phosphate + UTP + H(+) = UDP-N-acetyl-alpha-D-glucosamine + diphosphate [RHEA:13509]
  alpha-D-glucosamine 1-phosphate + acetyl-CoA = N-acetyl-alpha-D-glucosamine 1-phosphate + CoA + H(+) [RHEA:13725]
